A KEGG organism pathway
Organism: Adhaeretor mobilis (Prokaryotes > Bacteria > Planctomycetota > Adhaeretor)
The steps and any description are KEGG's general ones. This genome's genes are matched to them by orthology.

Genes:
maa (HG15A2_06560): Maltose O-acetyltransferase [K03818; EC 2.3.1.-]
HG15A2_07860: WecA-like glycosyltransferase [K02851; EC 2.7.8.33, 2.7.8.35]
HG15A2_09170: putative glycosyl transferase [K03208]
wcaJ_1 (HG15A2_22780): UDP-glucose:undecaprenyl-phosphate glucose-1-phosphate transferase [K03606; EC 2.7.8.31]
cysE (HG15A2_35260): Serine acetyltransferase [K00640; EC 2.3.1.30]

The pathway described above: Exopolysaccharide biosynthesis - Adhaeretor mobilis
KEGG pathway amob00543
Class: Metabolism > Glycan biosynthesis and metabolism

Extracellular polysaccharides or exopolysaccharides (EPS) are diverse macromolecules synthesized by microorganisms and secreted into the surrounding environment. Major parts of biofilms for bacterial communities are formed by exopolysaccharides, such as colonic acid, alginate, Psl polysaccharide, poly-N-acetyl-glucosamine and vibrio polysaccharide. Other examples of EPSs include amylovoran and stewartan in plant-pathogenic bacteria, as well as industrially used xanthan.
